Organism: Mus musculus (translated from human by orthology)
Evidence: text mining, prediction, high-throughput screens or automatic expansion of pathway diagrams; not curated as such by hand

Text-mined or predicted regulation:
1. Transcription factors without a cited paper, each regulates transcription of [this gene product]: Cebpa, Egr1, Ets1, Fos, Foxa1, Gata3, Hnf4a, Stat1, Tfap2c [PAZAR, DoRothEA confidence D]; E2f1 [ENCODE-proximal]

Target: Bcas2
Identifier: Q9D287
Protein name: Pre-mRNA-splicing factor SPF27